L-lysine biosynthesis via DAP pathway in Glycomyces terrestris

Class: Amino-acid biosynthesis. Proteins placed by automatic annotation (unreviewed entries).

Sub-pathway: (S)-tetrahydrodipicolinate from L-aspartate
Step 1 of 4: aspartate kinase (EC 2.7.2.4). Genes: EIW28_11125 (A0A426UXB2)
  L-aspartate + ATP = 4-phospho-L-aspartate + ADP [RHEA:23776]
Step 2 of 4: aspartate-semialdehyde dehydrogenase (EC 1.2.1.11). Genes: EIW28_11120 (A0A426UXC6)
  L-aspartate 4-semialdehyde + phosphate + NADP(+) = 4-phospho-L-aspartate + NADPH + H(+) [RHEA:24284]
Step 3 of 4: 4-hydroxy-tetrahydrodipicolinate synthase (EC 4.3.3.7). Genes: dapA (EIW28_05265, A0A426V5G2)
  L-aspartate 4-semialdehyde + pyruvate = (2S,4S)-4-hydroxy-2,3,4,5-tetrahydrodipicolinate + H2O + H(+) [RHEA:34171]
Step 4 of 4: 4-hydroxy-tetrahydrodipicolinate reductase (EC 1.17.1.8). Genes: dapB (EIW28_05300, A0A426V5H5)
  (S)-2,3,4,5-tetrahydrodipicolinate + NAD(+) + H2O = (2S,4S)-4-hydroxy-2,3,4,5-tetrahydrodipicolinate + NADH + H(+) [RHEA:35323]
  (S)-2,3,4,5-tetrahydrodipicolinate + NADP(+) + H2O = (2S,4S)-4-hydroxy-2,3,4,5-tetrahydrodipicolinate + NADPH + H(+) [RHEA:35331]

Sub-pathway: LL-2,6-diaminopimelate from (S)-tetrahydrodipicolinate (succinylase route)
Step 1 of 3: 2,3,4,5-tetrahydropyridine-2,6-dicarboxylate N-succinyltransferase (EC 2.3.1.117). Genes: dapD (EIW28_05985, A0A426UZW9)
  (S)-2,3,4,5-tetrahydrodipicolinate + succinyl-CoA + H2O = (S)-2-succinylamino-6-oxoheptanedioate + CoA [RHEA:17325]

Sub-pathway: DL-2,6-diaminopimelate from LL-2,6-diaminopimelate
Step 1 of 1: diaminopimelate epimerase (EC 5.1.1.7). Genes: dapF (EIW28_06910, A0A426V1X9)
  (2S,6S)-2,6-diaminopimelate = meso-2,6-diaminopimelate [RHEA:15393]

Sub-pathway: L-lysine from DL-2,6-diaminopimelate
Step 1 of 1: diaminopimelate decarboxylase (EC 4.1.1.20). Genes: lysA (EIW28_06615, A0A426V094)
  meso-2,6-diaminopimelate + H(+) = L-lysine + CO2 [RHEA:15101]
